Organism: Candidatus Protochlamydia amoebophila UWE25, genome GCF_000011565.2 (Chlamydiota); 9 of 12 orthologous groups of one pathway present.

- MenF, Isochorismate synthase (COG1169; EC 5.4.4.2): PC_RS05150 (WP_011175619.1, 351 aa)
  chorismate = isochorismate
- MenD, 2-succinyl-5-enolpyruvyl-6-hydroxy-3-cyclohexene-1-carboxylate synthase (COG1165; EC 2.2.1.9): PC_RS05145 (WP_011175618.1, 520 aa)
  isochorismate + 2-oxoglutarate + H(+) = 5-enolpyruvoyl-6-hydroxy-2-succinyl-cyclohex-3-ene-1-carboxylate + CO2
- MenH, 2-succinyl-6-hydroxy-2,4-cyclohexadiene-1-carboxylate synthase (COG0596; EC 4.2.99.20): PC_RS05140 (WP_011175617.1, 236 aa), PC_RS05455 (WP_011175681.1, 322 aa), PC_RS11130 (WP_197970170.1, 215 aa)
  5-enolpyruvoyl-6-hydroxy-2-succinyl-cyclohex-3-ene-1-carboxylate = (1R,6R)-6-hydroxy-2-succinyl-cyclohexa-2,4-diene-1-carboxylate + pyruvate
- MenC, O-succinylbenzoate synthase (COG1441; EC 4.2.1.113): PC_RS07950 (WP_011176209.1, 312 aa)
  (1R,6R)-6-hydroxy-2-succinyl-cyclohexa-2,4-diene-1-carboxylate = 2-succinylbenzoate + H2O
- MenE/FadK, O-succinylbenzoic acid-CoA ligase (COG0318; EC 6.2.1.26): PC_RS05115 (WP_011175612.1, 377 aa), PC_RS05955 (WP_011175786.1, 905 aa)
  2-succinylbenzoate + ATP + CoA = 2-succinylbenzoyl-CoA + AMP + diphosphate
- MenB, 1,4-dihydroxy-2-naphthoyl-CoA synthase (COG0447; EC 4.1.3.36): PC_RS05125 (WP_011175614.1, 275 aa)
  2-succinylbenzoyl-CoA + H(+) = 1,4-dihydroxy-2-naphthoyl-CoA + H2O
- FadM, 1,4-dihydroxy-2-naphthoyl-CoA hydrolase (COG0824; EC 3.1.2.28): PC_RS05110 (WP_011175611.1, 137 aa)
  1,4-dihydroxy-2-naphthoyl-CoA + H2O = 1,4-dihydroxy-2-naphthoate + CoA + H(+)
- MenA, 1,4-dihydroxy-2-naphthoate polyprenyltransferase (COG1575; EC 2.5.1.74): PC_RS05120 (WP_011175613.1, 300 aa)
  an all-trans-polyprenyl diphosphate + 1,4-dihydroxy-2-naphthoate + H(+) = a 2-demethylmenaquinol + CO2 + diphosphate
- MtnN, Futalosine hydrolase (COG0775; EC 3.2.2.26): PC_RS07325 (WP_011176073.1, 281 aa)
  futalosine + H2O = dehypoxanthine futalosine + hypoxanthine
Not found in this genome: MqnA (COG1427), Add (COG1816), MqnD (COG2107)

Pathway or system: Menaquinone biosynthesis.
